Galactose metabolism - Novosphingobium humi
KEGG pathway nhum00052
Organism: Novosphingobium humi (Prokaryotes > Bacteria > Alphaproteobacteria > Novosphingobium)
The steps and any description are KEGG's general ones. This genome's genes are matched to them by orthology.
Only part of this genome's gene assignments is listed here.
Class: Metabolism > Carbohydrate metabolism

Galactose degradation, Leloir pathway, galactose => alpha-D-glucose-1P (module M00632, partly present):
1) D-Galactose <=> alpha-D-Galactose (R10619, EC 5.1.3.3). Catalysed by aldose 1-epimerase: PQ457_02020, PQ457_09550, PQ457_09800, PQ457_17415.
2) alpha-D-Galactose => alpha-D-Galactose 1-phosphate. Reaction R01092.
3) alpha-D-Galactose 1-phosphate + UDP-glucose <=> UDP-alpha-D-galactose + D-Glucose 1-phosphate. Reaction R00955.
4) UDP-alpha-D-galactose <=> UDP-glucose. UDP-glucose <=> UDP-alpha-D-galactose (R00291, EC 5.1.3.2). Catalysed by UDP-glucose 4-epimerase: galE (PQ457_02370).

Further reactions:
2-Dehydro-3-deoxy-D-galactonate => 2-Dehydro-3-deoxy-6-phospho-D-galactonate. ATP + 2-Dehydro-3-deoxy-D-galactonate <=> ADP + 2-Dehydro-3-deoxy-6-phospho-D-galactonate (R03387, EC 2.7.1.58). Catalysed by 2-dehydro-3-deoxygalactonokinase: PQ457_20220.
2-Dehydro-3-deoxy-6-phospho-D-galactonate => D-Glyceraldehyde 3-phosphate. 2-Dehydro-3-deoxy-6-phospho-D-galactonate <=> Pyruvate + D-Glyceraldehyde 3-phosphate (R01064, EC 4.1.2.21). Catalysed by 2-dehydro-3-deoxyphosphogalactonate aldolase: PQ457_20215.
D-Tagatose 6-phosphate <=> D-Tagatose 1,6-bisphosphate. D-Tagatose 6-phosphate + ATP <=> D-Tagatose 1,6-bisphosphate + ADP (R03236, EC 2.7.1.11). Catalysed by 6-phosphofructokinase 2: PQ457_00630.
D-Tagatose 6-phosphate <=> D-Tagatose 1,6-bisphosphate. CTP + D-Tagatose 6-phosphate <=> CDP + D-Tagatose 1,6-bisphosphate (R03237, EC 2.7.1.11). Catalysed by 6-phosphofructokinase 2: PQ457_00630.
D-Tagatose 6-phosphate <=> D-Tagatose 1,6-bisphosphate. UTP + D-Tagatose 6-phosphate <=> UDP + D-Tagatose 1,6-bisphosphate (R03238, EC 2.7.1.11). Catalysed by 6-phosphofructokinase 2: PQ457_00630.
D-Tagatose 6-phosphate <=> D-Tagatose 1,6-bisphosphate. ITP + D-Tagatose 6-phosphate <=> IDP + D-Tagatose 1,6-bisphosphate (R03239, EC 2.7.1.11). Catalysed by 6-phosphofructokinase 2: PQ457_00630.
D-Galactose => D-Galactono-1,4-lactone. D-Galactose + NAD+ <=> D-Galactono-1,4-lactone + NADH + H+ (R01094, EC 1.1.1.48). Catalysed by D-galactose 1-dehydrogenase: PQ457_02040, PQ457_20245.
D-Galactose => D-Galactono-1,4-lactone. D-Galactose + NADP+ <=> D-Galactono-1,4-lactone + NADPH + H+ (R01097, EC 1.1.1.48). Catalysed by D-galactose 1-dehydrogenase: PQ457_02040, PQ457_20245.
Lactose => alpha-D-Glucose + D-Galactose. Lactose + H2O <=> alpha-D-Glucose + D-Galactose (R01678, EC 3.2.1.23). Catalysed by beta-galactosidase: PQ457_20250.
Galactan => D-Galactose. Galactan + H2O <=> D-Galactose + Galactan (R01105, EC 3.2.1.23). Catalysed by beta-galactosidase: PQ457_20250; beta-galactosidase: PQ457_02005.
alpha-D-Galactosyl-(1->3)-1D-myo-inositol <=> D-Galactose + myo-Inositol. alpha-D-Galactosyl-(1->3)-1D-myo-inositol + H2O <=> myo-Inositol + D-Galactose (R01194, EC 3.2.1.22). Catalysed by alpha-galactosidase: PQ457_09575.
Raffinose => Sucrose. Raffinose + H2O <=> D-Galactose + Sucrose (R01103, EC 3.2.1.22). Catalysed by alpha-galactosidase: PQ457_09575.
Sucrose => D-Glucose + D-Fructose. Sucrose + H2O <=> D-Fructose + D-Glucose (R00801, EC 3.2.1.20). Catalysed by alpha-glucosidase: PQ457_03060, PQ457_03065, PQ457_03350, PQ457_20380, PQ457_21405.
Melibiose => D-Galactose + D-Glucose. Melibiose + H2O <=> D-Galactose + D-Glucose (R01101, EC 3.2.1.22). Catalysed by alpha-galactosidase: PQ457_09575.
Stachyose => D-Galactose + Raffinose. Stachyose + H2O <=> Raffinose + D-Galactose (R03634, EC 3.2.1.22). Catalysed by alpha-galactosidase: PQ457_09575.
D-Gal alpha 1->6D-Gal alpha 1->6D-Glucose => Melibiose + D-Galactose. D-Gal alpha 1->6D-Gal alpha 1->6D-Glucose + H2O <=> D-Galactose + Melibiose (R05549, EC 3.2.1.22). Catalysed by alpha-galactosidase: PQ457_09575.
D-Glucose 1-phosphate <=> UDP-glucose. UTP + D-Glucose 1-phosphate <=> Diphosphate + UDP-glucose (R00289, EC 2.7.7.9). Catalysed by UTP--glucose-1-phosphate uridylyltransferase: galU (PQ457_15375).
D-Glucose 1-phosphate <=> alpha-D-Glucose 6-phosphate (R00959, EC 5.4.2.2). Catalysed by phosphoglucomutase: PQ457_03375.
3-beta-D-Galactosyl-sn-glycerol <=> Glycerol + D-Galactose. 3-beta-D-Galactosyl-sn-glycerol + H2O <=> D-Galactose + Glycerol (R01104, EC 3.2.1.22). Catalysed by alpha-galactosidase: PQ457_09575.
Epimelibiose <=> D-Mannose + D-Galactose. Epimelibiose + H2O <=> D-Mannose + D-Galactose (R01329, EC 3.2.1.22). Catalysed by alpha-galactosidase: PQ457_09575.
Melibiitol <=> D-Sorbitol + D-Galactose. Melibiitol + H2O <=> D-Sorbitol + D-Galactose (R02926, EC 3.2.1.22). Catalysed by alpha-galactosidase: PQ457_09575.
